Pathway: RNA degradation - Candidatus Walczuchella monophlebidarum
KEGG pathway elv03018
Organism: Candidatus Walczuchella monophlebidarum (Prokaryotes > Bacteria > Bacteroidota > Walczuchella)
Genes are placed on KEGG's reference pathway by orthology. The organism may not use every step.
Only part of this genome's gene assignments is listed here.
Class: Genetic Information Processing > Folding, sorting and degradation

## Genes
* pfkA (FNIIJ_104): 6-phosphofructokinase 1 [K00850; EC 2.7.1.11]
* pnp (FNIIJ_190): polyribonucleotide nucleotidyltransferase [K00962; EC 2.7.7.8]
* rho (FNIIJ_169): transcription termination factor Rho [K03628]
* dnaK (FNIIJ_030): molecular chaperone DnaK [K04043]
* groEL (FNIIJ_219): chaperonin GroEL [K04077; EC 5.6.1.7]
